L-phenylalanine biosynthesis in Achromobacter animicus

Class: Amino-acid biosynthesis. Proteins placed by automatic annotation (unreviewed entries).

Sub-pathway: phenylpyruvate from prephenate
Step 1 of 1: prephenate dehydratase (EC 4.2.1.51); chorismate mutase (EC 5.4.99.5). Genes: pheA (LMG26690_01844, A0A6S6ZQE3)
  prephenate + H(+) = 3-phenylpyruvate + CO2 + H2O [RHEA:21648]
  chorismate = prephenate [RHEA:13897]
